# Nitrogen metabolism - Dickeya zeae
KEGG pathway dzc00910
Organism: Dickeya zeae (Prokaryotes > Bacteria > Enterobacteria > Dickeya)
Projected from a reference pathway through KEGG orthologs, so not all of it need apply to this organism.
Only part of this genome's gene assignments is listed here.
Class: Metabolism > Energy metabolism

## Assimilatory nitrate reduction, nitrate => ammonia (module M00531, complete in this genome)
(1) Nitrate <=> Nitrite. Nitrite + Acceptor + H2O <=> Nitrate + Reduced acceptor (R00798, EC 1.7.99.-). Catalysed by nitrate reductase / nitrite oxidoreductase, alpha subunit: narZ (W909_10965); nitrate reductase / nitrite oxidoreductase, beta subunit: narH (W909_10960); nitrate reductase gamma subunit: narI (W909_10950).
(2) Nitrite => Ammonia. Ammonia + 3 NAD+ + 2 H2O <=> Nitrite + 3 NADH + 3 H+ (R00787, EC 1.7.1.4). Catalysed by nitrite reductase [NAD(P)H]: W909_13190. Alternatively: Ammonia + 3 NADP+ + 2 H2O <=> Nitrite + 3 NADPH + 3 H+ (R00789, EC 1.7.1.4). Catalysed by nitrite reductase [NAD(P)H]: W909_13190.

## Further reactions
* Nitrate => Nitrite. Nitrate + Hydroquinone <=> Nitrite + Quinone + H2O (R09497, EC 1.7.5.1). Catalysed by nitrate reductase / nitrite oxidoreductase, alpha subunit: narZ; nitrate reductase / nitrite oxidoreductase, beta subunit: narH; nitrate reductase gamma subunit: narI.
* Ammonia => L-Glutamine. ATP + L-Glutamate + Ammonia <=> ADP + Orthophosphate + L-Glutamine (R00253, EC 6.3.1.2). Catalysed by glutamine synthetase: glnA (W909_20000).
* L-Glutamate <=> Ammonia. L-Glutamate + NADP+ + H2O <=> 2-Oxoglutarate + Ammonia + NADPH + H+ (R00248, EC 1.4.1.13). Catalysed by glutamate synthase (NADPH) large chain: gltB (W909_01605); glutamate synthase (NADPH) small chain: W909_01600.
* L-Glutamine => L-Glutamate. 2 L-Glutamate + NADP+ <=> L-Glutamine + 2-Oxoglutarate + NADPH + H+ (R00114, EC 1.4.1.13). Catalysed by glutamate synthase (NADPH) large chain: gltB; glutamate synthase (NADPH) small chain: W909_01600.

## Other genes on the map
* W909_10980: nitrate transporter [K02575]
* W909_13205: NrtA [K15576]
* W909_13200: nitrate ABC transporter permease [K15577]
* W909_13195: nitrate ABC transporter ATP-binding protein [K15578; EC 7.3.2.4]

## Modules complete in this genome
* Assimilatory nitrate reduction, nitrate => ammonia (M00531)
